MapMan bin: Lipid metabolism > glycerolipid biosynthesis > phosphatidylethanolamine > mitochondrial phosphatidylserine decarboxylation pathway > phosphatidylserine-transfer-dependent route
Species: Populus trichocarpa
Database: MapMan bin assignment (PLAZA 5.0)
Identifier: 5.2.4.3.1
Parent bin: Lipid metabolism > glycerolipid biosynthesis > phosphatidylethanolamine > mitochondrial phosphatidylserine decarboxylation pathway
Child terms with annotated genes: Lipid metabolism > glycerolipid biosynthesis > phosphatidylethanolamine > mitochondrial phosphatidylserine decarboxylation pathway > phosphatidylserine-transfer-dependent route > UPS2-Mdm35 phospholipid transfer complex (2)

Lipid metabolism > glycerolipid biosynthesis > phosphatidylethanolamine > mitochondrial phosphatidylserine decarboxylation pathway > phosphatidylserine-transfer-dependent route > UPS2-Mdm35 phospholipid transfer complex (2):
LOC7470678 Potri.001G018500
